Receptor: cxadr
Organism: Danio rerio
Protein name: Coxsackievirus and adenovirus receptor homolog

Ligands in cell-cell communication lists:
- cxadr (Coxsackievirus and adenovirus receptor homolog): listed by ConnectomeDB2025; inferred from the human pair; PMID 10814828
- zgc:112965: listed by ConnectomeDB2025; inferred from the human pair; PMID 15800062